# Folate biosynthesis - Malaciobacter halophilus
KEGG pathway ahs00790
Organism: Malaciobacter halophilus (Prokaryotes > Bacteria > Campylobacterota > Malaciobacter)
Derived from the reference map by orthology, which does not show that the pathway is active here.
Class: Metabolism > Metabolism of cofactors and vitamins

PreQ1 biosynthesis, GTP => 7-Aminomethyl-7-deazaguanine (module M00988, complete in this genome):
Step 1: GTP => Formamidopyrimidine nucleoside triphosphate. GTP + H2O <=> Formamidopyrimidine nucleoside triphosphate (R00428, EC 3.5.4.16). Catalysed by GTP cyclohydrolase IA: folE (AHALO_2027); GTP cyclohydrolase I: AHALO_2170.
Step 2: Formamidopyrimidine nucleoside triphosphate => 2,5-Diaminopyrimidine nucleoside triphosphate. Formamidopyrimidine nucleoside triphosphate + H2O <=> 2,5-Diaminopyrimidine nucleoside triphosphate + Formate (R05046, EC 3.5.4.16). Catalysed by GTP cyclohydrolase IA: folE; GTP cyclohydrolase I: AHALO_2170.
Step 3: 2,5-Diaminopyrimidine nucleoside triphosphate <=> 2,5-Diamino-6-(5'-triphosphoryl-3',4'-trihydroxy-2'-oxopentyl)-amino-4-oxopyrimidine (R05048, EC 3.5.4.16). Catalysed by GTP cyclohydrolase IA: folE; GTP cyclohydrolase I: AHALO_2170.
Step 4: 2,5-Diamino-6-(5'-triphosphoryl-3',4'-trihydroxy-2'-oxopentyl)-amino-4-oxopyrimidine => 7,8-Dihydroneopterin 3'-triphosphate. 7,8-Dihydroneopterin 3'-triphosphate + H2O <=> 2,5-Diamino-6-(5'-triphosphoryl-3',4'-trihydroxy-2'-oxopentyl)-amino-4-oxopyrimidine (R04639, EC 3.5.4.16). Catalysed by GTP cyclohydrolase IA: folE; GTP cyclohydrolase I: AHALO_2170.
Step 5: 7,8-Dihydroneopterin 3'-triphosphate => 6-Carboxy-5,6,7,8-tetrahydropterin. 7,8-Dihydroneopterin 3'-triphosphate + H2O <=> 6-Carboxy-5,6,7,8-tetrahydropterin + Acetaldehyde + Triphosphate (R09959, EC 4.1.2.50). Catalysed by 6-pyruvoyltetrahydropterin/6-carboxytetrahydropterin synthase: queD (AHALO_0333).
Step 6: 6-Carboxy-5,6,7,8-tetrahydropterin => 7-Carboxy-7-carbaguanine. 6-Carboxy-5,6,7,8-tetrahydropterin <=> 7-Carboxy-7-carbaguanine + Ammonia (R10002, EC 4.3.99.3). Catalysed by 7-carboxy-7-deazaguanine synthase: queE (AHALO_0332).
Step 7: 7-Carboxy-7-carbaguanine => 7-Cyano-7-carbaguanine. 2 ATP + Ammonia + 7-Carboxy-7-carbaguanine <=> 2 AMP + 2 Diphosphate + 7-Cyano-7-carbaguanine (R09978, EC 6.3.4.20). Catalysed by 7-cyano-7-deazaguanine synthase: queC (AHALO_0334).
Step 8: 7-Cyano-7-carbaguanine => 7-Aminomethyl-7-carbaguanine. 7-Aminomethyl-7-carbaguanine + 2 NADP+ <=> 7-Cyano-7-carbaguanine + 2 NADPH + 2 H+ (R07605, EC 1.7.1.13). Catalysed by 7-cyano-7-deazaguanine reductase: queF (AHALO_0010).

Molybdenum cofactor biosynthesis, GTP => molybdenum cofactor (module M00880, complete in this genome):
Step 1: GTP => (8S)-3',8-Cyclo-7,8-dihydroguanosine 5'-triphosphate. GTP + S-Adenosyl-L-methionine + Reduced acceptor <=> (8S)-3',8-Cyclo-7,8-dihydroguanosine 5'-triphosphate + 5'-Deoxyadenosine + L-Methionine + Acceptor (R09394, EC 4.1.99.22). Catalysed by GTP 3',8-cyclase: moaA (AHALO_0429).
Step 2: (8S)-3',8-Cyclo-7,8-dihydroguanosine 5'-triphosphate => Precursor Z. (8S)-3',8-Cyclo-7,8-dihydroguanosine 5'-triphosphate + H2O <=> Precursor Z + Diphosphate (R11372, EC 4.6.1.17). Catalysed by cyclic pyranopterin monophosphate synthase: moaC (AHALO_2654).
Step 3: Precursor Z => Molybdopterin. Precursor Z + 2 Thiocarboxy-[sulfur-carrier protein] <=> Molybdopterin + 2 Sulfur-carrier protein (R09395, EC 2.8.1.12). Catalysed by molybdopterin synthase catalytic subunit: moaE (AHALO_2237).
Step 4: Molybdopterin => Adenylated molybdopterin. ATP + Molybdopterin <=> Diphosphate + Adenylated molybdopterin (R09726, EC 2.7.7.75). Catalysed by molybdopterin adenylyltransferase: mogA (AHALO_1202).
Step 5: Adenylated molybdopterin => Molybdoenzyme molybdenum cofactor. Adenylated molybdopterin + Molybdate <=> Molybdoenzyme molybdenum cofactor + AMP + H2O (R09735, EC 2.10.1.1). Catalysed by molybdopterin molybdotransferase: moeA1 (AHALO_0335), moeA2 (AHALO_1009), moeA3 (AHALO_1464).

Tetrahydrofolate biosynthesis, GTP => THF (module M00126, partly present):
Step 1: GTP => Formamidopyrimidine nucleoside triphosphate. Reaction R00428 (folE, AHALO_2170), as in step 1 of module M00988.
Step 2: Formamidopyrimidine nucleoside triphosphate => 2,5-Diaminopyrimidine nucleoside triphosphate. Reaction R05046 (folE, AHALO_2170), as in step 2 of module M00988.
Step 3: 2,5-Diaminopyrimidine nucleoside triphosphate => 2,5-Diamino-6-(5'-triphosphoryl-3',4'-trihydroxy-2'-oxopentyl)-amino-4-oxopyrimidine. Reaction R05048 (folE, AHALO_2170), as in step 3 of module M00988.
Step 4: 2,5-Diamino-6-(5'-triphosphoryl-3',4'-trihydroxy-2'-oxopentyl)-amino-4-oxopyrimidine => 7,8-Dihydroneopterin 3'-triphosphate. Reaction R04639 (folE, AHALO_2170), as in step 4 of module M00988.
Step 5: 7,8-Dihydroneopterin 3'-triphosphate => Dihydroneopterin phosphate. Reaction R04638. No gene is listed for this step.
Step 6: Dihydroneopterin phosphate => 7,8-Dihydroneopterin. Reaction R04621. No gene is listed for this step.
Step 7: 7,8-Dihydroneopterin => 6-(Hydroxymethyl)-7,8-dihydropterin. 7,8-Dihydroneopterin <=> Glycolaldehyde + 6-(Hydroxymethyl)-7,8-dihydropterin (R03504, EC 4.1.2.25). Catalysed by 7,8-dihydroneopterin aldolase/epimerase/oxygenase: folB (AHALO_0305).
Step 8: 6-(Hydroxymethyl)-7,8-dihydropterin => 6-Hydroxymethyl-7,8-dihydropterin diphosphate. ATP + 6-(Hydroxymethyl)-7,8-dihydropterin <=> AMP + 6-Hydroxymethyl-7,8-dihydropterin diphosphate (R03503, EC 2.7.6.3). Catalysed by 2-amino-4-hydroxy-6-hydroxymethyldihydropteridine diphosphokinase: folK (AHALO_0558).
Step 9: From the product of step 7: 6-(Hydroxymethyl)-7,8-dihydropterin => Dihydropteroate. 6-(Hydroxymethyl)-7,8-dihydropterin + 4-Aminobenzoate <=> Dihydropteroate + H2O (R03066, EC 2.5.1.15). Catalysed by dihydropteroate synthase: folP (AHALO_1388).
Step 10: From the product of step 8: 6-Hydroxymethyl-7,8-dihydropterin diphosphate => Dihydropteroate. 6-Hydroxymethyl-7,8-dihydropterin diphosphate + 4-Aminobenzoate <=> Diphosphate + Dihydropteroate (R03067, EC 2.5.1.15). Catalysed by dihydropteroate synthase: folP.
Step 11: Dihydropteroate => Dihydrofolate. ATP + Dihydropteroate + L-Glutamate <=> ADP + Orthophosphate + Dihydrofolate (R02237, EC 6.3.2.12, 6.3.2.17). Catalysed by dihydrofolate synthase / folylpolyglutamate synthase: folC (AHALO_0462).
Step 12: Dihydrofolate <=> Tetrahydrofolate. Tetrahydrofolate + NAD+ <=> Dihydrofolate + NADH + H+ (R00936, EC 1.5.1.3). Catalysed by dihydrofolate reductase: folA (AHALO_2320). Alternatively: Tetrahydrofolate + NADP+ <=> Dihydrofolate + NADPH + H+ (R00939, EC 1.5.1.3). Catalysed by dihydrofolate reductase: folA.

Further reactions:
- GTP => 2,5-Diamino-6-(5-phospho-D-ribosylamino)pyrimidin-4(3H)-one. GTP + 4 H2O <=> Formate + 2,5-Diamino-6-(5-phospho-D-ribosylamino)pyrimidin-4(3H)-one + 2 Orthophosphate (R00425, EC 3.5.4.25). Catalysed by GTP cyclohydrolase II: ribA1 (AHALO_0974), ribA2 (AHALO_1336), ribA3 (AHALO_2633); 3,4-dihydroxy 2-butanone 4-phosphate synthase / GTP cyclohydrolase II: ribAB (AHALO_1369).
- 7,8-Dihydroneopterin 3'-triphosphate => 6-Pyruvoyltetrahydropterin. 7,8-Dihydroneopterin 3'-triphosphate <=> 6-Pyruvoyltetrahydropterin + Triphosphate (R04286, EC 4.2.3.12). Catalysed by 6-pyruvoyltetrahydropterin/6-carboxytetrahydropterin synthase: queD.
- 7,8-Dihydroneopterin => 7,8-Dihydroxanthopterin. 7,8-Dihydroneopterin + Oxygen <=> 7,8-Dihydroxanthopterin + Formate + Glycolaldehyde (R11037, EC 1.13.11.81). Catalysed by 7,8-dihydroneopterin aldolase/epimerase/oxygenase: folB.
- 7,8-Dihydroneopterin <=> 7,8-Dihydromonapterin (R11073, EC 5.1.99.8). Catalysed by 7,8-dihydroneopterin aldolase/epimerase/oxygenase: folB.
- Dihydrofolate <=> Folate. Dihydrofolate + NAD+ <=> Folate + NADH + H+ (R02235, EC 1.5.1.3). Catalysed by dihydrofolate reductase: folA.
- Folate => Tetrahydrofolate. Tetrahydrofolate + 2 NAD+ <=> Folate + 2 NADH + 2 H+ (R00937, EC 1.5.1.3). Catalysed by dihydrofolate reductase: folA.
- Tetrahydrofolate <=> THF-L-glutamate. ATP + Tetrahydrofolate + L-Glutamate <=> ADP + Orthophosphate + THF-L-glutamate (R00942, EC 6.3.2.17). Catalysed by dihydrofolate synthase / folylpolyglutamate synthase: folC.
- Folate => Tetrahydrofolate. Tetrahydrofolate + 2 NADP+ <=> Folate + 2 NADPH + 2 H+ (R00940, EC 1.5.1.3). Catalysed by dihydrofolate reductase: folA.
- Dihydrofolate <=> Folate. Dihydrofolate + NADP+ <=> Folate + NADPH + H+ (R02236, EC 1.5.1.3). Catalysed by dihydrofolate reductase: folA.
- 7,8-Dihydrobiopterin => Tetrahydrobiopterin. Tetrahydrobiopterin + NADP+ <=> 7,8-Dihydrobiopterin + NADPH + H+ (R11765, EC 1.5.1.3). Catalysed by dihydrofolate reductase: folA.
- Molybdoenzyme molybdenum cofactor => Guanylyl molybdenum cofactor. Molybdoenzyme molybdenum cofactor + GTP <=> Guanylyl molybdenum cofactor + Diphosphate (R11581, EC 2.7.7.77). Catalysed by molybdenum cofactor guanylyltransferase: mobA (AHALO_0197).
- Chorismate => 4-Amino-4-deoxychorismate. Chorismate + L-Glutamine <=> 4-Amino-4-deoxychorismate + L-Glutamate (R01716, EC 2.6.1.85). Catalysed by para-aminobenzoate synthetase component I: pabB (AHALO_2358).
- 4-Amino-4-deoxychorismate => 4-Aminobenzoate. 4-Amino-4-deoxychorismate <=> 4-Aminobenzoate + Pyruvate (R05553, EC 4.1.3.38). Catalysed by 4-amino-4-deoxychorismate lyase: AHALO_2355.
- THF-polyglutamate <=> THF-polyglutamate. ATP + THF-polyglutamate(n) + L-Glutamate <=> ADP + Orthophosphate + THF-polyglutamate(n+1) (R04241, EC 6.3.2.17). Catalysed by dihydrofolate synthase / folylpolyglutamate synthase: folC.

Other genes on the map:
- AHALO_2565: radical SAM superfamily enzyme, MoaA/NifB/PqqE/SkfB family (SPASM domain)

Modules complete in this genome:
- Molybdenum cofactor biosynthesis, GTP => molybdenum cofactor (M00880)
- PreQ1 biosynthesis, GTP => 7-Aminomethyl-7-deazaguanine (M00988)
